DTMP biosynthesis via salvage pathway in Ferrimonas marina

Class: Pyrimidine metabolism. Proteins placed by automatic annotation (unreviewed entries).

Sub-pathway: dTMP from thymine
Step 1 of 2: thymidine phosphorylase (EC 2.4.2.4); pyrimidine-nucleoside phosphorylase (EC 2.4.2.2). Genes: deoA (SAMN02745129_2660, A0A1M5VA98)
  thymidine + phosphate = 2-deoxy-alpha-D-ribose 1-phosphate + thymine [RHEA:16037]
